Organism: Pelolinea submarina. Proteins placed by automatic annotation (unreviewed entries).

Member: tRNA-guanosine(34) preQ1 transglycosylase (EC 2.4.2.29). Genes: tgt (DFR64_1082, A0A347ZSE9)
  7-aminomethyl-7-carbaguanine + guanosine(34) in tRNA = 7-aminomethyl-7-carbaguanosine(34) in tRNA + guanine [RHEA:24104]
Member: S-adenosylmethionine:tRNA ribosyltransferase-isomerase (EC 2.4.99.17). Genes: queA (DFR64_0093, A0A347ZV43)
  7-aminomethyl-7-carbaguanosine(34) in tRNA + S-adenosyl-L-methionine = epoxyqueuosine(34) in tRNA + adenine + L-methionine + 2 H(+) [RHEA:32155]

Pathway: tRNA-queuosine biosynthesis (trna modification) in Pelolinea submarina.
